Organism: Asparagus officinalis
Source: MapMan bin assignment (PLAZA 5.0)

Genes assigned to this bin (3):
- evm.TU.AsparagusV1_02.728.V1.1
- evm.TU.AsparagusV1_09.1319.V1.1
- evm.TU.AsparagusV1_09.1322.V1.1

MapMan bin: RNA processing > RNA 3'-end processing > snRNA maturation > DSP snRNA processing complex > component DSP2
Identifier: 16.3.2.1.2
Parent bin: RNA processing > RNA 3'-end processing > snRNA maturation > DSP snRNA processing complex
